5-phospho-alpha-D-ribose 1-diphosphate biosynthesis in Paracidovorax valerianellae

Class: Metabolic intermediate biosynthesis. Proteins placed by automatic annotation (unreviewed entries).

Sub-pathway: 5-phospho-alpha-D-ribose 1-diphosphate from D-ribose 5-phosphate (route I)
Step 1 of 1: ribose-phosphate diphosphokinase (EC 2.7.6.1). Genes: prs (SAMN05192589_10350, A0A1G6NUY7)
  D-ribose 5-phosphate + ATP = 5-phospho-alpha-D-ribose 1-diphosphate + AMP + H(+) [RHEA:15609]
